A KEGG organism pathway
Organism: Kingella kingae (Prokaryotes > Bacteria > Betaproteobacteria > Kingella)
The steps and any description are KEGG's general ones. This genome's genes are matched to them by orthology.
Only part of this genome's gene assignments is listed here.

## Reactions
* 5-(5-Phospho-D-ribosylaminoformimino)-1-(5-phosphoribosyl)-imidazole-4-carboxamide <=> N-(5'-Phospho-D-1'-ribulosylformimino)-5-amino-1-(5''-phospho-D-ribosyl)-4-imidazolecarboxamide (R04640, EC 5.3.1.16). Catalysed by phosphoribosylformimino-5-aminoimidazole carboxamide ribotide isomerase: hisA (KKKWG1_1184).
* N-(5'-Phospho-D-1'-ribulosylformimino)-5-amino-1-(5''-phospho-D-ribosyl)-4-imidazolecarboxamide => D-erythro-1-(Imidazol-4-yl)glycerol 3-phosphate. N-(5'-Phospho-D-1'-ribulosylformimino)-5-amino-1-(5''-phospho-D-ribosyl)-4-imidazolecarboxamide + L-Glutamine <=> D-erythro-1-(Imidazol-4-yl)glycerol 3-phosphate + 1-(5'-Phosphoribosyl)-5-amino-4-imidazolecarboxamide + L-Glutamate (R04558, EC 4.3.2.10). Catalysed by imidazole glycerol-phosphate synthase subunit HisH: hisH (KKKWG1_1183).
* 3-(Imidazol-4-yl)-2-oxopropyl phosphate <=> L-Histidinol phosphate. L-Histidinol phosphate + 2-Oxoglutarate <=> 3-(Imidazol-4-yl)-2-oxopropyl phosphate + L-Glutamate (R03243, EC 2.6.1.9). Catalysed by histidinol-phosphate aminotransferase: hisC (KKKWG1_1220).

This pathway is Histidine metabolism - Kingella kingae.
KEGG pathway kki00340
Class: Metabolism > Amino acid metabolism
